One subsystem of EMBL GEMs Micromonospora avicenniae DSM 45758, a genome-scale metabolic model of Micromonospora avicenniae DSM 45758: 3 reactions and 11 genes.
The model file names no subsystems; reactions are grouped by the subsystem or pathway that their identifiers have in BiGG, VMH, KEGG or MetaCyc, so a group may be only a fragment of its pathway.

- ATP [cytosol] + H2O [cytosol] + L-Arginine [extracellular space] → ADP [cytosol] + L-Arginine [cytosol] + H+ [cytosol] + Phosphate [cytosol]. L-arginine transport via ABC system (EC 3.6.3.21), encoded by WP_076467727.1 and WP_076469423.1 and WP_076469424.1.
- ATP [cytosol] + H2O [cytosol] + Raffinose [extracellular space] → ADP [cytosol] + H+ [cytosol] + Phosphate [cytosol] + Raffinose [cytosol]. Raffinose transport via ABC system (import), encoded by WP_076473172.1 and WP_076473622.1 and WP_084753208.1.
- ATP [cytosol] + H2O [cytosol] + L-Threonine [extracellular space] → ADP [cytosol] + H+ [cytosol] + Phosphate [cytosol] + L-Threonine [cytosol]. L-threonine transport via ABC system, encoded by WP_076466738.1 and WP_076467735.1 and WP_076469396.1 and WP_076469399.1 and WP_076473834.1.

Genes: WP_076467727.1, WP_076469423.1, WP_076469424.1, WP_076473172.1, WP_076473622.1, WP_084753208.1, WP_076466738.1, WP_076467735.1, WP_076469396.1, WP_076469399.1, WP_076473834.1

Subsystem: ATP-driven transport